MapMan bin: Protein modification > glycosylation > N-linked glycosylation > dolichol-phosphate-linked oligosaccharide precursor assembly > ALG13-ALG14 UDP-N-acetylglucosamine transferase heterodimer > membrane-anchor component ALG14
Species: Oryza sativa ssp. indica
Database: MapMan bin assignment (PLAZA 5.0)
Identifier: 18.1.1.4.2.2
Parent bin: Protein modification > glycosylation > N-linked glycosylation > dolichol-phosphate-linked oligosaccharide precursor assembly > ALG13-ALG14 UDP-N-acetylglucosamine transferase heterodimer

Genes assigned to this bin (1):
- OsR498G0306236600.01
